A KEGG organism pathway
Organism: Corynebacterium crudilactis (Prokaryotes > Bacteria > Actinomycetota > Corynebacterium)
Genes are placed on KEGG's reference pathway by orthology. The organism may not use every step.

## Reactions
* L-Methionine => S-Adenosyl-L-methionine. Orthophosphate + Diphosphate + S-Adenosyl-L-methionine <=> ATP + L-Methionine + H2O (R00177, EC 2.5.1.6). Catalysed by S-adenosylmethionine synthetase: ccrud_07745.
* cis-beta-D-Glucosyl-2-hydroxycinnamate => cis-2-Hydroxycinnamate. cis-beta-D-Glucosyl-2-hydroxycinnamate + H2O <=> cis-2-Hydroxycinnamate + D-Glucose (R04998, EC 3.2.1.21). Catalysed by beta-glucosidase: ccrud_01650.

Name of this pathway: Biosynthesis of various plant secondary metabolites - Corynebacterium crudilactis
KEGG pathway ccjz00999
Class: Metabolism > Biosynthesis of other secondary metabolites
